# Nucleotide excision repair - Rathayibacter iranicus
KEGG pathway ria03420
Organism: Rathayibacter iranicus (Prokaryotes > Bacteria > Actinomycetota > Rathayibacter)
Derived from the reference map by orthology, which does not show that the pathway is active here.
Class: Genetic Information Processing > Replication and repair

Nucleotide excision repair (NER) is a mechanism to recognize and repair bulky DNA damage caused by compounds, environmental carcinogens, and exposure to UV-light. In humans hereditary defects in the NER pathway are linked to at least three diseases: xeroderma pigmentosum (XP), Cockayne syndrome (CS), and trichothiodystrophy (TTD). The repair of damaged DNA involves at least 30 polypeptides within two different sub-pathways of NER known as transcription-coupled repair (TCR-NER) and global genome repair (GGR-NER). TCR refers to the expedited repair of lesions located in the actively transcribed strand of genes by RNA polymerase II (RNAP II). In GGR-NER the first step of damage recognition involves XPC-hHR23B complex together with XPE complex (in prokaryotes, uvrAB complex). The following steps of GGR-NER and TCR-NER are similar.

Genes
  mfd (C7V51_00590): transcription-repair coupling factor [K03723; EC 5.6.2.4]
  C7V51_04065: excinuclease ABC subunit UvrA [K03701]
  C7V51_04060: excinuclease ABC subunit UvrB [K03702]
  C7V51_04070: excinuclease ABC subunit UvrC [K03703]
  C7V51_00860: ATP-dependent helicase [K03657; EC 5.6.2.4]
  C7V51_00875: ATP-dependent helicase [K03657; EC 5.6.2.4]
  C7V51_09010: ATP-dependent DNA helicase PcrA [K03657; EC 5.6.2.4]
  C7V51_05070: NAD-dependent DNA ligase LigA [K01972; EC 6.5.1.2]
